Adenosylcobalamin biosynthesis in Pontibacter chinhatensis

Class: Cofactor biosynthesis. Proteins placed by automatic annotation (unreviewed entries).

Sub-pathway: adenosylcobalamin from cob(II)yrinate a,c-diamide
Step 2 of 7: corrinoid adenosyltransferase (EC 2.5.1.17). Genes: SAMN05421739_10411 (A0A1I2V4Q0)
  2 cob(II)yrinate a,c diamide + reduced [electron-transfer flavoprotein] + 2 ATP = 2 adenosylcob(III)yrinate a,c-diamide + 2 triphosphate + oxidized [electron-transfer flavoprotein] + 3 H(+) [RHEA:11528]
  2 cob(II)alamin + reduced [electron-transfer flavoprotein] + 2 ATP = 2 adenosylcob(III)alamin + 2 triphosphate + oxidized [electron-transfer flavoprotein] + 3 H(+) [RHEA:28671]
